Protein biosynthesis > ribosome biogenesis > large ribosomal subunit (LSU) > LSU proteome > component RPL36
Musa acuminata, MapMan bin assignment (PLAZA 5.0)

Identifier: 17.1.2.1.37
Parent bin: Protein biosynthesis > ribosome biogenesis > large ribosomal subunit (LSU) > LSU proteome

Genes assigned to this bin (6):
Ma10_g02230 Ma08_g02390 Ma10_g22710 Ma10_g13770 Ma10_g06060 Ma05_g06910
